Organism: Oryza alta
Source: MapMan bin assignment (PLAZA 5.0)

Genes assigned to this bin (2):
- GWHGAZTO038323
- GWHGAZTO087086

MapMan bin: Photosynthesis > photophosphorylation > photosystem I > LHC-I complex > component LHCa1
Identifier: 1.1.4.1.1
Parent bin: Photosynthesis > photophosphorylation > photosystem I > LHC-I complex
